A KEGG organism pathway
Organism: Wukongibacter sp. M2B1 (Prokaryotes > Bacteria > Clostridia > Wukongibacter)
The steps and any description are KEGG's general ones. This genome's genes are matched to them by orthology.
Only part of this genome's gene assignments is listed here.

[Reactions]
- 2-(Formamido)-N1-(5'-phosphoribosyl)acetamidine => Aminoimidazole ribotide. ATP + 2-(Formamido)-N1-(5'-phosphoribosyl)acetamidine <=> ADP + Orthophosphate + Aminoimidazole ribotide (R04208, EC 6.3.3.1). Catalysed by phosphoribosylformylglycinamidine cyclo-ligase: purM (R9X45_03900).
- Sulfate => Adenylyl sulfate. ATP + Sulfate <=> Diphosphate + Adenylyl sulfate (R00529, EC 2.7.7.4). Catalysed by sulfate adenylyltransferase subunit 2: cysD (R9X45_16105).

The pathway described above: Purine metabolism - Wukongibacter sp. M2B1
KEGG pathway wuk00230
Class: Metabolism > Nucleotide metabolism
